Coenzyme metabolism > FMN/FAD biosynthesis > FMN hydrolase
Arabidopsis thaliana, MapMan bin assignment (Mercator4 X4, Ensembl Plants 39)

Identifier: 7.10.9
Parent bin: Coenzyme metabolism > FMN/FAD biosynthesis

Genes assigned to this bin (1):
- FHY1
